Organism: Jiangella asiatica. Proteins placed by automatic annotation (unreviewed entries).

Sub-pathway: alpha-ribazole from 5,6-dimethylbenzimidazole
Step 1 of 2: nicotinate-nucleotide--dimethylbenzimidazole phosphoribosyltransferase (EC 2.4.2.21). Genes: cobT (E1269_07430, A0A4R5DKX7)
  5,6-dimethylbenzimidazole + nicotinate beta-D-ribonucleotide = alpha-ribazole 5'-phosphate + nicotinate + H(+) [RHEA:11196]

Pathway: alpha-ribazole biosynthesis (nucleoside biosynthesis) in Jiangella asiatica.
